Organism: Citrobacter rodentium ICC168. Proteins placed by automatic annotation (unreviewed entries).

Member: N-acetylglucosamine kinase (EC 2.7.1.59). Genes: nagK (ROD_11861, D2TTV7)
  N-acetyl-D-glucosamine + ATP = N-acetyl-D-glucosamine 6-phosphate + ADP + H(+) [RHEA:17417]
Member: anhydro-N-acetylmuramic acid kinase (EC 2.7.1.170). Genes: anmK (ROD_14271, D2THJ6)
  1,6-anhydro-N-acetyl-beta-muramate + ATP + H2O = N-acetyl-D-muramate 6-phosphate + ADP + H(+) [RHEA:24952]
Member: N-acetylmuramic acid 6-phosphate etherase (EC 4.2.1.126). Genes: murQ (ROD_25061, D2TU17)
  N-acetyl-D-muramate 6-phosphate + H2O = N-acetyl-D-glucosamine 6-phosphate + (R)-lactate [RHEA:26410]
Member: UDP-N-acetylmuramate L-alanyl-gamma-D-glutamyl-meso-2,6-diaminoheptanedioate ligase (EC 6.3.2.45). Genes: mpl (ROD_32941, D2TN68)
  UDP-N-acetyl-alpha-D-muramate + L-alanyl-gamma-D-glutamyl-meso-2,6-diaminopimelate + ATP = UDP-N-acetyl-alpha-D-muramoyl-L-alanyl-gamma-D-glutamyl-meso-2,6-diaminopimelate + ADP + phosphate + H(+) [RHEA:29563]
Other members. Genes: nagZ (ROD_11691, D2TTU1)

Pathway: peptidoglycan recycling (cell wall biogenesis) in Citrobacter rodentium ICC168.
